Organism: Dissostichus mawsoni. Proteins placed by automatic annotation (unreviewed entries).

Sub-pathway: L-glutamate 5-semialdehyde from L-glutamate
Step 2 of 2: glutamate-5-semialdehyde dehydrogenase (EC 1.2.1.41); glutamate 5-kinase (EC 2.7.2.11). Genes: F7725_024280 (A0A7J5Y0G3), F7725_014356 (A0A7J5Z019)
  L-glutamate 5-semialdehyde + phosphate + NADP(+) = L-glutamyl 5-phosphate + NADPH + H(+) [RHEA:19541]
  L-glutamate + ATP = L-glutamyl 5-phosphate + ADP [RHEA:14877]

Sub-pathway: L-glutamate 5-semialdehyde from L-ornithine
Step 1 of 1: ornithine aminotransferase (EC 2.6.1.13). Genes: F7725_014428 (A0A7J5YW89)
  a 2-oxocarboxylate + L-ornithine = L-glutamate 5-semialdehyde + an L-alpha-amino acid [RHEA:13877]

Sub-pathway: L-proline from L-glutamate 5-semialdehyde
Step 1 of 1: pyrroline-5-carboxylate reductase (EC 1.5.1.2). Genes: F7725_003391 (A0A7J5YB22)
  L-proline + NAD(+) = (S)-1-pyrroline-5-carboxylate + NADH + 2 H(+) [RHEA:14105]
  L-proline + NADP(+) = (S)-1-pyrroline-5-carboxylate + NADPH + 2 H(+) [RHEA:14109]
Step 1 of 1: pyrroline-5-carboxylate reductase (EC 1.5.1.2). Genes: F7725_028089 (A0A7J5XF09), F7725_016080 (A0A7J5Y3L8)
  L-proline + NADP(+) = (S)-1-pyrroline-5-carboxylate + NADPH + 2 H(+) [RHEA:14109]
  L-proline + NAD(+) = (S)-1-pyrroline-5-carboxylate + NADH + 2 H(+) [RHEA:14105]

Pathway: L-proline biosynthesis (amino-acid biosynthesis) in Dissostichus mawsoni.
